A KEGG organism pathway
Organism: Sutterella megalosphaeroides (Prokaryotes > Bacteria > Betaproteobacteria > Sutterella)
Derived from the reference map by orthology, which does not show that the pathway is active here.
Only part of this genome's gene assignments is listed here.

Reaction sequence 1 (genes listed for only part of it):
1. D-Glyceraldehyde 3-phosphate + Pyruvate <=> 1-Deoxy-D-xylulose 5-phosphate. Pyruvate + D-Glyceraldehyde 3-phosphate <=> 1-Deoxy-D-xylulose 5-phosphate + CO2 (R05636, EC 2.2.1.7). Catalysed by 1-deoxy-D-xylulose-5-phosphate synthase: dxs (SUTMEG_07480).
2. 1-Deoxy-D-xylulose 5-phosphate => 2-C-Methyl-D-erythritol 4-phosphate. 2-C-Methyl-D-erythritol 4-phosphate + NADP+ <=> 1-Deoxy-D-xylulose 5-phosphate + NADPH + H+ (R05688, EC 1.1.1.267). Catalysed by 1-deoxy-D-xylulose-5-phosphate reductoisomerase: dxr (SUTMEG_08140).
3. 2-C-Methyl-D-erythritol 4-phosphate => 4-(Cytidine 5'-diphospho)-2-C-methyl-D-erythritol. 2-C-Methyl-D-erythritol 4-phosphate + CTP <=> 4-(Cytidine 5'-diphospho)-2-C-methyl-D-erythritol + Diphosphate (R05633, EC 2.7.7.60). Catalysed by 2-C-methyl-D-erythritol 4-phosphate cytidylyltransferase / 2-C-methyl-D-erythritol 2,4-cyclodiphosphate synthase: ispDF (SUTMEG_07090).
4. 4-(Cytidine 5'-diphospho)-2-C-methyl-D-erythritol => 2-Phospho-4-(cytidine 5'-diphospho)-2-C-methyl-D-erythritol. 4-(Cytidine 5'-diphospho)-2-C-methyl-D-erythritol + ATP <=> 2-Phospho-4-(cytidine 5'-diphospho)-2-C-methyl-D-erythritol + ADP (R05634, EC 2.7.1.148). Catalysed by 4-diphosphocytidyl-2-C-methyl-D-erythritol kinase: ispE (SUTMEG_00980).
5. 2-Phospho-4-(cytidine 5'-diphospho)-2-C-methyl-D-erythritol => 2-C-Methyl-D-erythritol 2,4-cyclodiphosphate. 2-Phospho-4-(cytidine 5'-diphospho)-2-C-methyl-D-erythritol <=> 2-C-Methyl-D-erythritol 2,4-cyclodiphosphate + CMP (R05637, EC 4.6.1.12). Catalysed by 2-C-methyl-D-erythritol 4-phosphate cytidylyltransferase / 2-C-methyl-D-erythritol 2,4-cyclodiphosphate synthase: ispDF.
6. 2-C-Methyl-D-erythritol 2,4-cyclodiphosphate => 1-Hydroxy-2-methyl-2-butenyl 4-diphosphate. 2-C-Methyl-D-erythritol 2,4-cyclodiphosphate + 2 Reduced ferredoxin <=> 1-Hydroxy-2-methyl-2-butenyl 4-diphosphate + H2O + 2 Oxidized ferredoxin (R08689, EC 1.17.7.1). Catalysed by (E)-4-hydroxy-3-methylbut-2-enyl-diphosphate synthase: ispG (SUTMEG_19560). Alternatively: 1-Hydroxy-2-methyl-2-butenyl 4-diphosphate + H2O + Oxidized flavodoxin <=> 2-C-Methyl-D-erythritol 2,4-cyclodiphosphate + Reduced flavodoxin (R10859, EC 1.17.7.3). Catalysed by (E)-4-hydroxy-3-methylbut-2-enyl-diphosphate synthase: ispG.
7. 1-Hydroxy-2-methyl-2-butenyl 4-diphosphate => Isopentenyl diphosphate. 1-Hydroxy-2-methyl-2-butenyl 4-diphosphate + 2 Reduced ferredoxin + 2 H+ <=> Isopentenyl diphosphate + 2 Oxidized ferredoxin + H2O (R05884, EC 1.17.7.4). Catalysed by 4-hydroxy-3-methylbut-2-en-1-yl diphosphate reductase: ispH (SUTMEG_05790).
8. Isopentenyl diphosphate <=> Dimethylallyl diphosphate. Reaction R01123.

Reaction sequence 2 (genes listed for only part of it):
1. Dimethylallyl diphosphate + Isopentenyl diphosphate => Geranyl diphosphate. Dimethylallyl diphosphate + Isopentenyl diphosphate <=> Diphosphate + Geranyl diphosphate (R01658, EC 2.5.1.1). Catalysed by farnesyl diphosphate synthase: ispA (SUTMEG_07470).
2. Geranyl diphosphate + Isopentenyl diphosphate => trans,trans-Farnesyl diphosphate. Geranyl diphosphate + Isopentenyl diphosphate <=> Diphosphate + trans,trans-Farnesyl diphosphate (R02003, EC 2.5.1.10). Catalysed by farnesyl diphosphate synthase: ispA.
3. trans,trans-Farnesyl diphosphate + Isopentenyl diphosphate => Geranylgeranyl diphosphate. Reaction R02061.

Further reactions:
  1-Hydroxy-2-methyl-2-butenyl 4-diphosphate => Dimethylallyl diphosphate. Dimethylallyl diphosphate + 2 Oxidized ferredoxin + H2O <=> 1-Hydroxy-2-methyl-2-butenyl 4-diphosphate + 2 Reduced ferredoxin + 2 H+ (R08210, EC 1.17.7.4). Catalysed by 4-hydroxy-3-methylbut-2-en-1-yl diphosphate reductase: ispH.
  trans,trans-Farnesyl diphosphate => di-trans,poly-cis-Undecaprenyl diphosphate. trans,trans-Farnesyl diphosphate + 8 Isopentenyl diphosphate <=> di-trans,poly-cis-Undecaprenyl diphosphate + 8 Diphosphate (R06447, EC 2.5.1.31). Catalysed by undecaprenyl diphosphate synthase: uppS (SUTMEG_08100).
  trans,trans-Farnesyl diphosphate => all-trans-Octaprenyl diphosphate. trans,trans-Farnesyl diphosphate + 5 Isopentenyl diphosphate <=> all-trans-Octaprenyl diphosphate + 5 Diphosphate (R09248, EC 2.5.1.90). Catalysed by octaprenyl-diphosphate synthase: ispB (SUTMEG_04100).

This pathway is Terpenoid backbone biosynthesis - Sutterella megalosphaeroides.
KEGG pathway sutt00900
Class: Metabolism > Metabolism of terpenoids and polyketides
